A KEGG organism pathway
Organism: Pyrococcus kukulkanii (Prokaryotes > Archaea > Methanobacteriota > Pyrococcus)
Projected from a reference pathway through KEGG orthologs, so not all of it need apply to this organism.
Only part of this genome's gene assignments is listed here.

Reactions
* L-Tyrosine <=> 3-(4-Hydroxyphenyl)pyruvate. L-Tyrosine + 2-Oxoglutarate <=> 3-(4-Hydroxyphenyl)pyruvate + L-Glutamate (R00734, EC 2.6.1.1). Catalysed by aspartate aminotransferase: TQ32_03330.

This pathway is Novobiocin biosynthesis - Pyrococcus kukulkanii.
KEGG pathway pyc00401
Class: Metabolism > Biosynthesis of other secondary metabolites
